Organism: Catenibacillus scindens. Proteins placed by automatic annotation (unreviewed entries).

Sub-pathway: XMP from IMP
Step 1 of 1: IMP dehydrogenase (EC 1.1.1.205). Genes: guaB (HNP82_002486, A0A7W8M5L1)
  IMP + NAD(+) + H2O = XMP + NADH + H(+) [RHEA:11708]

Pathway: XMP biosynthesis via de novo pathway (purine metabolism) in Catenibacillus scindens.
